Clusters of the STRING functional association network
Organism: Oryza barthii
Each line gives the genes, then the name.

A0A0D3EMK8, A0A0D3ENV0, A0A0D3EQD5, A0A0D3EUC5, A0A0D3EWA8, A0A0D3F0G6, A0A0D3F8Z1, A0A0D3F9M3, A0A0D3FA10, A0A0D3FE83, A0A0D3FEC1, A0A0D3FG48, A0A0D3FI10, A0A0D3FL92, A0A0D3G015, A0A0D3G598, A0A0D3G6D1, A0A0D3G886, A0A0D3GA38, A0A0D3GB83, A0A0D3GEE5, A0A0D3GHI6, A0A0D3GM39, A0A0D3GTP2, A0A0D3GUS7, A0A0D3H253, A0A0D3H4L0, A0A0D3H7V4, A0A0D3H9P9, A0A0D3HCG2, A0A0D3HG73, A0A0D3HHP0, A0A0D3HNX2, A0A0D3HRB1 -> Mixed, incl. Lateral organ boundaries, LOB, and Fucose metabolism
A0A0D3EMK8, A0A0D3EQD5, A0A0D3EUC5, A0A0D3EWA8, A0A0D3F0G6, A0A0D3F8Z1, A0A0D3FA10, A0A0D3FE83, A0A0D3FG48, A0A0D3FI10, A0A0D3FL92, A0A0D3G015, A0A0D3G6D1, A0A0D3GA38, A0A0D3GB83, A0A0D3GEE5, A0A0D3GHI6, A0A0D3GM39, A0A0D3GTP2, A0A0D3GUS7, A0A0D3H4L0, A0A0D3H7V4, A0A0D3H9P9, A0A0D3HCG2, A0A0D3HG73, A0A0D3HHP0, A0A0D3HNX2, A0A0D3HRB1 -> Mixed, incl. Fucose metabolism, and UBL3-like
A0A0D3EQD5, A0A0D3F8Z1, A0A0D3FA10, A0A0D3FE83, A0A0D3FG48, A0A0D3FI10, A0A0D3FL92, A0A0D3G6D1, A0A0D3GA38, A0A0D3GB83, A0A0D3GEE5, A0A0D3GHI6, A0A0D3GTP2, A0A0D3GUS7, A0A0D3H7V4, A0A0D3H9P9, A0A0D3HCG2, A0A0D3HG73, A0A0D3HHP0, A0A0D3HNX2, A0A0D3HRB1 -> Mostly uncharacterized, incl. UBL3-like, and ZF-HD protein dimerisation region
A0A0D3F8Z1, A0A0D3FA10, A0A0D3FE83, A0A0D3FI10, A0A0D3G6D1, A0A0D3GA38, A0A0D3GEE5, A0A0D3GHI6, A0A0D3GUS7, A0A0D3HCG2, A0A0D3HRB1 -> Mixed, incl. UBL3-like, and Tetratricopeptide repeat protein POLLENLESS 3/SULFUR DEFICIENCY-INDUCED 1
A0A0D3FE83, A0A0D3FI10, A0A0D3GA38, A0A0D3GHI6, A0A0D3GUS7, A0A0D3HCG2 -> Mixed, incl. Tetratricopeptide repeat protein POLLENLESS 3/SULFUR DEFICIENCY-INDUCED 1, and Protein of unknown function (DUF616)
A0A0D3EQD5, A0A0D3FG48, A0A0D3FL92, A0A0D3GB83, A0A0D3GTP2, A0A0D3H7V4, A0A0D3H9P9, A0A0D3HG73, A0A0D3HHP0, A0A0D3HNX2 -> Mixed, incl. ZF-HD protein dimerisation region, and HD-ZIP protein N terminus
A0A0D3EQD5, A0A0D3FG48, A0A0D3FL92, A0A0D3H7V4, A0A0D3HHP0 -> Mixed, incl. Homeodomain, ZF-HD class, and Proximal/distal pattern formation
A0A0D3EMK8, A0A0D3EUC5, A0A0D3F0G6, A0A0D3G015, A0A0D3GM39 -> Mixed, incl. Protein of unknown function (DUF616), and Carbohydrate-binding X8 domain-containing protein, plant
A0A0D3ENV0, A0A0D3F9M3, A0A0D3FEC1, A0A0D3G598, A0A0D3G886, A0A0D3H253 -> Mixed, incl. Protein of unknown function DUF639, and Lateral organ boundaries, LOB
A0A0D3EX83, A0A0D3FZ99, A0A0D3GS87, A0A0D3HPR0, A0A0D3HRJ4, A0A0D3HRY6 -> Mixed, incl. Protein SPIRAL1-like, and Proximal/distal pattern formation
A0A0D3EVQ2, A0A0D3FW18, A0A0D3FW23, A0A0D3HHP1, A0A0D3HUF1 -> Mixed, incl. Homeodomain, ZF-HD class, and Maintenance of dormancy
A0A0D3EW24, A0A0D3EXR9, A0A0D3F9Y4, A0A0D3FG11, A0A0D3FIF9, A0A0D3FKU8, A0A0D3G2F1, A0A0D3G2Q0, A0A0D3G380, A0A0D3G3V6, A0A0D3GKX8, A0A0D3GTA4 -> Mostly uncharacterized, incl. BAP29/BAP31, transmembrane domain, and Pigment binding
A0A0D3F9Y4, A0A0D3FIF9, A0A0D3G2F1, A0A0D3G2Q0, A0A0D3GTA4 -> Mixed, incl. Regulation of translation in response to stress, and NADH-ubiquinone reductase complex 1 MLRQ subunit
A0A0D3EVR1, A0A0D3FLR1, A0A0D3FPZ8, A0A0D3FSX5, A0A0D3GMK2 -> VQ motif-containing protein 8/17/18/20/21/25, and Negative regulation of gibberellic acid mediated signaling pathway
A0A0D3ELI6, A0A0D3FH46, A0A0D3GE49, A0A0D3GFD4, A0A0D3H9Z2, A0A0D3HGD7 -> Mixed, incl. Zinc finger protein 3-like, and ABI family
A0A0D3EU12, A0A0D3FCT1, A0A0D3FJU2, A0A0D3H6Z3, A0A0D3HEI6 -> Cellulose biosynthesis, and MEKHLA domain
A0A0D3FHA0, A0A0D3FYP3, A0A0D3GE96, A0A0D3GKY7, A0A0D3GSH3, A0A0D3HAT3 -> Mixed, incl. ETO1-like, and Protein of unknown function DUF639
A0A0D3F031, A0A0D3F6K2, A0A0D3FZR8, A0A0D3G7H2, A0A0D3GJE1, A0A0D3HP13 -> Mixed, incl. Tetraspanin, conserved site, and Alternative oxidase
A0A0D3EKA4, A0A0D3EKS0, A0A0D3EW93, A0A0D3G8G3, A0A0D3H7E5, A0A0D3HK09 -> Mixed, incl. PRONE domain, and MEKHLA domain
A0A0D3ELM5, A0A0D3EWJ1, A0A0D3F0A3, A0A0D3FAG2, A0A0D3FBS8, A0A0D3FC67, A0A0D3FCP1, A0A0D3FCQ2, A0A0D3FEP1, A0A0D3FK70, A0A0D3FL57, A0A0D3FL73, A0A0D3FQT5, A0A0D3FVK6, A0A0D3FYU7, A0A0D3GAY4, A0A0D3GE01, A0A0D3GGG7, A0A0D3GMY5, A0A0D3GQZ6, A0A0D3GS13, A0A0D3GS14, A0A0D3GS88, A0A0D3GSU0, A0A0D3GVD8, A0A0D3GW11, A0A0D3GWK7, A0A0D3GZH0, A0A0D3H6F2, A0A0D3H8S0 -> Mostly uncharacterized, incl. Calmodulin binding protein, C-terminal domain, and Tetratricopeptide repeat protein POLLENLESS 3/SULFUR DEFICIENCY-INDUCED 1
A0A0D3EWJ1, A0A0D3F0A3, A0A0D3FC67, A0A0D3FCQ2, A0A0D3FK70, A0A0D3FL57, A0A0D3FQT5, A0A0D3FVK6, A0A0D3GAY4, A0A0D3GSU0, A0A0D3GVD8, A0A0D3GWK7, A0A0D3GZH0, A0A0D3H6F2 -> Mixed, incl. Calmodulin binding protein, C-terminal domain, and Lytic transglycolase
A0A0D3F0A3, A0A0D3FC67, A0A0D3GAY4, A0A0D3GWK7, A0A0D3GZH0 -> Mixed, incl. Transcription factor RADIALIS-like, and Cellular response to molecule of bacterial origin
A0A0D3EWJ1, A0A0D3FCQ2, A0A0D3FK70, A0A0D3FL57, A0A0D3GVD8 -> Mixed, incl. Lytic transglycolase, and Tetratricopeptide repeat protein POLLENLESS 3/SULFUR DEFICIENCY-INDUCED 1
A0A0D3ELM5, A0A0D3FBS8, A0A0D3FCP1, A0A0D3FEP1, A0A0D3FL73, A0A0D3GGG7, A0A0D3GMY5, A0A0D3GS88, A0A0D3GW11, A0A0D3H8S0 -> Mixed, incl. Negative regulation of seed germination, and AT1G29970-like
A0A0D3FBS8, A0A0D3FCP1, A0A0D3FEP1, A0A0D3FL73, A0A0D3GW11 -> Mixed, incl. Negative regulation of seed germination, and Tetratricopeptide repeat
A0A0D3EKL9, A0A0D3EMF9, A0A0D3ERM0, A0A0D3EUG3, A0A0D3EYN3, A0A0D3FDV0, A0A0D3FF06, A0A0D3FG68, A0A0D3FHT6, A0A0D3FLU9, A0A0D3FM62, A0A0D3G046, A0A0D3GB86, A0A0D3GV70, A0A0D3H1X6, A0A0D3H321, A0A0D3H3A5, A0A0D3H8A2, A0A0D3HBD7, A0A0D3HFK1, A0A0D3HI21, A0A0D3HIC2 -> Mixed, incl. Regulatory protein NPR, central domain, and Seed dormancy control
A0A0D3ERM0, A0A0D3FDV0, A0A0D3FF06, A0A0D3FG68, A0A0D3FLU9, A0A0D3GB86, A0A0D3H1X6, A0A0D3H321, A0A0D3H3A5, A0A0D3H8A2, A0A0D3HBD7, A0A0D3HFK1 -> Mixed, incl. LOB domain-containing protein 18/20, and Nucleoporin Nup186/Nup192/Nup205
A0A0D3FDV0, A0A0D3FLU9, A0A0D3GB86, A0A0D3H1X6, A0A0D3H321, A0A0D3H3A5 -> Mixed, incl. Nucleoporin Nup186/Nup192/Nup205, and Zinc finger, double-stranded RNA binding
A0A0D3EKL9, A0A0D3EMF9, A0A0D3EUG3, A0A0D3EYN3, A0A0D3FHT6, A0A0D3FM62, A0A0D3G046, A0A0D3GV70, A0A0D3HI21, A0A0D3HIC2 -> Regulatory protein NPR, central domain, and Seed dormancy control
A0A0D3EKL9, A0A0D3EUG3, A0A0D3FHT6, A0A0D3FM62, A0A0D3G046 -> Regulatory protein NPR, and Seed dormancy control
A0A0D3ELM8, A0A0D3EUJ7, A0A0D3F115, A0A0D3F1Y5, A0A0D3F3K4, A0A0D3F5I2, A0A0D3F727, A0A0D3F807, A0A0D3FBK4, A0A0D3FJQ9, A0A0D3FSZ4, A0A0D3GEL7, A0A0D3GHK9, A0A0D3GM01, A0A0D3HV00 -> Mostly uncharacterized, incl. Protein of unknown function DUF1005, and AT1G29970-like
A0A0D3ELM8, A0A0D3EUJ7, A0A0D3F115, A0A0D3F5I2, A0A0D3GEL7, A0A0D3GHK9 -> Mixed, incl. AT1G29970-like, and Regulation of defense response to fungus
A0A0D3F1Y5, A0A0D3F727, A0A0D3F807, A0A0D3FJQ9, A0A0D3GM01, A0A0D3HV00 -> Mixed, incl. Protein of unknown function DUF1005, and GEM-like protein
A0A0D3EJ77, A0A0D3EK32, A0A0D3ERR2, A0A0D3ERR3, A0A0D3ESX4, A0A0D3ET40, A0A0D3EUD8, A0A0D3EX62, A0A0D3EZ87, A0A0D3EZC8, A0A0D3F0Z1, A0A0D3F1Q1, A0A0D3F697, A0A0D3FA63, A0A0D3FA73, A0A0D3FCJ8, A0A0D3FFB0, A0A0D3FJU3, A0A0D3FK31, A0A0D3FLN2, A0A0D3FP81, A0A0D3FQF7, A0A0D3FQR6, A0A0D3FZX1, A0A0D3G0N6, A0A0D3G1U9, A0A0D3G7Z7, A0A0D3GB63, A0A0D3GBZ7, A0A0D3GEK0, A0A0D3GEX9, A0A0D3GFB1, A0A0D3GJI5, A0A0D3GK43, A0A0D3GL63, A0A0D3GMX2, A0A0D3GNI4, A0A0D3GNY1, A0A0D3GQM7, A0A0D3GSN0, A0A0D3GT99, A0A0D3GTA0, A0A0D3GUQ1, A0A0D3GUU5, A0A0D3GX19, A0A0D3GXN4, A0A0D3H3V8, A0A0D3H9L1, A0A0D3HF83 -> Mixed, incl. COBRA, plant, and Neprosin activation peptide
A0A0D3EJ77, A0A0D3ERR2, A0A0D3ERR3, A0A0D3ESX4, A0A0D3ET40, A0A0D3EUD8, A0A0D3EZC8, A0A0D3F0Z1, A0A0D3F1Q1, A0A0D3F697, A0A0D3FA63, A0A0D3FA73, A0A0D3FCJ8, A0A0D3FFB0, A0A0D3FJU3, A0A0D3FLN2, A0A0D3FP81, A0A0D3FQR6, A0A0D3FZX1, A0A0D3G0N6, A0A0D3G1U9, A0A0D3G7Z7, A0A0D3GB63, A0A0D3GBZ7, A0A0D3GEK0, A0A0D3GEX9, A0A0D3GJI5, A0A0D3GK43, A0A0D3GL63, A0A0D3GMX2, A0A0D3GNI4, A0A0D3GNY1, A0A0D3GQM7, A0A0D3GSN0, A0A0D3GT99, A0A0D3GTA0, A0A0D3GUQ1, A0A0D3GUU5, A0A0D3GX19, A0A0D3GXN4, A0A0D3H3V8, A0A0D3H9L1, A0A0D3HF83 -> Mixed, incl. COBRA, plant, and Membrane transport protein
A0A0D3EJ77, A0A0D3ERR2, A0A0D3ERR3, A0A0D3ET40, A0A0D3EZC8, A0A0D3F0Z1, A0A0D3F1Q1, A0A0D3F697, A0A0D3FA63, A0A0D3FA73, A0A0D3FCJ8, A0A0D3FFB0, A0A0D3FJU3, A0A0D3FLN2, A0A0D3FP81, A0A0D3FQR6, A0A0D3G1U9, A0A0D3G7Z7, A0A0D3GB63, A0A0D3GBZ7, A0A0D3GEK0, A0A0D3GEX9, A0A0D3GK43, A0A0D3GL63, A0A0D3GMX2, A0A0D3GNI4, A0A0D3GNY1, A0A0D3GQM7, A0A0D3GSN0, A0A0D3GTA0, A0A0D3GUU5, A0A0D3GX19, A0A0D3GXN4, A0A0D3H3V8, A0A0D3H9L1, A0A0D3HF83 -> Mixed, incl. COBRA, plant, and Membrane transport protein
A0A0D3ERR2, A0A0D3ERR3, A0A0D3F0Z1, A0A0D3F1Q1, A0A0D3FA63, A0A0D3FA73, A0A0D3FCJ8, A0A0D3FFB0, A0A0D3FJU3, A0A0D3FLN2, A0A0D3FP81, A0A0D3FQR6, A0A0D3G1U9, A0A0D3G7Z7, A0A0D3GB63, A0A0D3GBZ7, A0A0D3GEK0, A0A0D3GEX9, A0A0D3GK43, A0A0D3GL63, A0A0D3GNI4, A0A0D3GNY1, A0A0D3GQM7, A0A0D3GSN0, A0A0D3GTA0, A0A0D3GX19, A0A0D3GXN4, A0A0D3H3V8, A0A0D3H9L1, A0A0D3HF83 -> Mixed, incl. COBRA, plant, and Membrane transport protein
A0A0D3ERR2, A0A0D3ERR3, A0A0D3F0Z1, A0A0D3F1Q1, A0A0D3FA73, A0A0D3FFB0, A0A0D3FJU3, A0A0D3FP81, A0A0D3FQR6, A0A0D3G1U9, A0A0D3G7Z7, A0A0D3GB63, A0A0D3GBZ7, A0A0D3GEK0, A0A0D3GEX9, A0A0D3GK43, A0A0D3GNI4, A0A0D3GNY1, A0A0D3GQM7, A0A0D3GSN0, A0A0D3GTA0, A0A0D3GX19, A0A0D3GXN4, A0A0D3H3V8, A0A0D3HF83 -> Mixed, incl. COBRA, plant, and Membrane transport protein
A0A0D3ERR2, A0A0D3ERR3, A0A0D3F0Z1, A0A0D3F1Q1, A0A0D3FA73, A0A0D3FJU3, A0A0D3FQR6, A0A0D3GBZ7, A0A0D3GEX9, A0A0D3GNI4, A0A0D3GNY1, A0A0D3GQM7, A0A0D3GX19, A0A0D3H3V8, A0A0D3HF83 -> Mixed, incl. Microtubule-associated protein 70, and COBRA, plant
A0A0D3ERR2, A0A0D3F0Z1, A0A0D3F1Q1, A0A0D3FA73, A0A0D3FJU3, A0A0D3FQR6, A0A0D3GBZ7, A0A0D3GEX9, A0A0D3GX19, A0A0D3H3V8 -> Mixed, incl. Microtubule-associated protein 70, and RING/Ubox like zinc-binding domain
